MapMan bin: Cell cycle organisation > DNA replication > telomere replication
Species: Elaeis guineensis
Database: MapMan bin assignment (PLAZA 5.0)
Identifier: 13.2.5
Parent bin: Cell cycle organisation > DNA replication
Child terms with annotated genes: Cell cycle organisation > DNA replication > telomere replication > telomerase ribonucleoprotein complex (4); Cell cycle organisation > DNA replication > telomere replication > telomere integrity maintenance complex (2); Cell cycle organisation > DNA replication > telomere replication > telomeric dsDNA-binding protein (13)

Cell cycle organisation > DNA replication > telomere replication > telomerase ribonucleoprotein complex (4):
- p5.00_sc00008_p0088
- p5.00_sc00019_p0235
- p5.00_sc00068_p0108
- p5.00_sc00248_p0002

Cell cycle organisation > DNA replication > telomere replication > telomere integrity maintenance complex (2):
p5.00_sc00004_p0011 p5.00_sc00005_p0125

Cell cycle organisation > DNA replication > telomere replication > telomeric dsDNA-binding protein (13):
- p5.00_sc00003_p0018
- p5.00_sc00004_p0278
- p5.00_sc00038_p0026
- p5.00_sc00069_p0052
- p5.00_sc00075_p0066
- p5.00_sc00099_p0035
- p5.00_sc00100_p0016
- p5.00_sc00117_p0003
- p5.00_sc00194_p0005
- p5.00_sc00200_p0020
- p5.00_sc00273_p0011
- p5.00_sc01429_p0001
- p5.00_sc11397_p0001
